# LOC107413495 targets (part 1 of 6)

Organism: Ziziphus jujuba
Source: PlantRegMap
Method: promoter scan with the factor's binding motif, no further support

Genes with the motif in their promoter (12358):
LOC107435417 LOC107410315 LOC107405930 LOC107416899 LOC107432609 LOC107410009 LOC107419361 LOC107427470 LOC107432448 LOC107405035 LOC107419086 LOC107421221 LOC107414858 LOC107411996 LOC107412702 LOC107406463 LOC107422363 LOC107405590 LOC107404573 LOC107406111 LOC107435162 LOC107407215 LOC107423179 LOC107428268 LOC107411863
LOC107417243 LOC107411448 LOC107403570 LOC107403740 LOC107426564 LOC107411228 LOC107413816 LOC107426331 LOC107421563 LOC107434963 LOC107435768 LOC107414561 LOC107435421 LOC107411468 LOC107433772 LOC107427669 LOC107416371 LOC107431899 LOC107416177 LOC107420229 LOC107426194 LOC107431675 LOC107415023 LOC107431053 LOC107412014
LOC107432740 LOC107424935 LOC107422026 LOC107434029 LOC107408543 LOC107409586 LOC107407446 LOC107406645 LOC107413124 LOC107405232 LOC107413520 LOC107423733 LOC107425707 LOC107408399 LOC107433245 LOC107432558 LOC107414126 LOC107425326 LOC107419571 LOC107405593 LOC107404237 LOC107404553 LOC107423436 LOC107403551 LOC107407769
LOC107411870 LOC107432373 LOC107420687 LOC107421556 LOC107428072 LOC107408088 LOC107403414 LOC107434191 LOC107421067 LOC107403984 LOC107431531 LOC107424495 LOC107435939 LOC107408093 LOC107413204 LOC107414464 LOC107421448 LOC107413771 LOC107427896 LOC107428677 LOC107420907 LOC107435205 LOC107418406 LOC107427513 LOC107407298
LOC107426920 LOC107423577 LOC107428053 LOC107429865 LOC107417208 LOC107423256 LOC107434134 LOC107427377 LOC107407656 LOC107433988 LOC107421842 LOC107426384 LOC107431165 LOC107420190 LOC107415123 LOC107423562 LOC107417977 LOC107424885 LOC107421569 LOC107434788 LOC107404305 LOC107428365 LOC107412286 LOC107423621 LOC107413548
LOC107421784 LOC107430980 LOC107411415 LOC107410898 LOC107404358 LOC107416556 LOC107432913 LOC107422813 LOC107412526 LOC107429830 LOC107424962 LOC107414177 LOC107420673 LOC107403932 LOC107412313 LOC107427387 LOC107435526 LOC107429876 LOC107431686 LOC107429761 LOC107420679 LOC107415663 LOC107417459 LOC107433933 LOC107422167
LOC107418874 LOC107424451 LOC107415936 LOC107409931 LOC107429695 LOC107431177 LOC107410762 LOC107433415 LOC107421722 LOC107426802 LOC107413158 LOC107421667 LOC107405414 LOC107412123 LOC107433816 LOC107421771 LOC107414223 LOC107416321 LOC107415470 LOC107407337 LOC107435087 LOC107410509 LOC107435570 LOC107429116 LOC107431733
LOC107426885 LOC107406569 LOC107432018 LOC107427006 LOC107409872 LOC107426917 LOC107419733 LOC107435256 LOC107416353 LOC107407764 LOC107414780 LOC107425047 LOC107404946 LOC107421603 LOC107426423 LOC107411174 LOC107419016 LOC107427734 LOC107430265 LOC107434259 LOC107406978 LOC107403935 LOC107425882 LOC107419051 LOC107424766
LOC107435847 LOC107419942 LOC107413437 LOC107411144 LOC107409033 LOC107425527 LOC107430933 LOC107406070 LOC107415480 LOC107420606 LOC107404744 LOC107425859 LOC107419669 LOC107435951 LOC107431789 LOC107420735 LOC107417355 LOC107404140 LOC107433723 LOC107421640 LOC107422617 LOC107435695 LOC107416204 LOC107427138 LOC107435156
LOC107408074 LOC107423259 LOC107429714 LOC107410532 LOC107424994 LOC107433069 LOC107414005 LOC107433672 LOC107403284 LOC107433688 LOC107435268 LOC107414421 LOC107430518 LOC107418103 LOC107403389 LOC107413844 LOC107409205 LOC107426893 LOC107416853 LOC107420214 LOC107420011 LOC107432551 LOC107422373 LOC107412647 LOC107421406
LOC107416788 LOC107423390 LOC107405900 LOC107425917 LOC107422631 LOC107410737 LOC107410686 LOC107426311 LOC107407749 LOC107414048 LOC107432565 LOC107412306 LOC107428857 LOC107411705 LOC107429267 LOC107433674 LOC107412740 LOC107423394 LOC107421396 LOC107415477 LOC107422587 LOC107415575 LOC107423462 LOC107415060 LOC107421632
LOC107418188 LOC107413016 LOC107407014 LOC107408134 LOC107427703 LOC107404928 LOC107414748 LOC107407199 LOC107421457 LOC107412290 LOC107423009 LOC107416655 LOC107428454 LOC107406433 LOC107411937 LOC107415803 LOC107418115 LOC107405492 LOC107434375 LOC107428659 LOC107405327 LOC107431634 LOC107405105 LOC107422269 LOC107426550
LOC107429236 LOC107405599 LOC107411263 LOC107403987 LOC107429351 LOC107403538 LOC107419965 LOC107421898 LOC107404516 LOC107422054 LOC107417256 LOC107412838 LOC107428858 LOC107403575 LOC107421083 LOC107412282 LOC107435604 LOC107404376 LOC107418071 LOC107416895 LOC107412929 LOC107435864 LOC107403546 LOC107408803 LOC107431887
LOC107417651 LOC107429796 LOC107421631 LOC107433895 LOC107431387 LOC107408396 LOC107408370 LOC107430880 LOC107429548 LOC107403981 LOC107410961 LOC107405345 LOC107418901 LOC107433692 LOC107415201 LOC107435100 LOC107422263 LOC107413753 LOC107422686 LOC107418715 LOC107433176 LOC107424554 LOC107406596 LOC107420282 LOC107410619
LOC107418476 LOC107422968 LOC107426780 LOC107404564 LOC107429340 LOC107413497 LOC107403704 LOC107432285 LOC107428491 LOC107426327 LOC107403496 LOC107428383 LOC107418856 LOC107421753 LOC107422163 LOC107426735 LOC107411443 LOC107431894 TRNAT-GGU LOC107408199 LOC107414522 LOC107407289 LOC107414524 LOC107428381 LOC107423514
LOC107407471 LOC107404063 LOC107433264 LOC107431548 LOC107425695 LOC107411881 LOC107426124 LOC107432410 LOC107407053 LOC107429542 LOC107413097 LOC107431697 LOC107428205 LOC107410778 LOC107419327 LOC107422872 LOC107433839 LOC107407614 LOC107427825 LOC107433751 LOC107403309 LOC107404678 LOC107415585 LOC107416160 LOC107427024
LOC107405738 LOC107436000 LOC107426744 LOC107410681 LOC107431901 LOC107426681 LOC107410554 TRNAE-CUC LOC107429201 LOC107412512 LOC107406557 LOC107407140 LOC107403696 LOC107420472 LOC107425758 LOC107405341 LOC107408136 LOC107430295 LOC107425329 LOC107435749 LOC107410753 LOC107428553 LOC107428535 LOC107416344 LOC107424031
LOC107431376 LOC107423580 LOC107405219 LOC107420376 LOC107412794 TRNAG-UCC LOC107408873 LOC107413280 LOC107413471 LOC107431982 LOC107425606 LOC107411194 LOC107428380 LOC107414989 LOC107425232 LOC107407104 LOC107423600 LOC107432671 LOC107422473 LOC107431227 LOC107418351 LOC107413860 LOC107415625 LOC107434682 LOC107422771
LOC107407226 LOC107428743 LOC107413937 LOC107427401 LOC107404409 LOC107434297 LOC107421524 LOC107435330 LOC107411081 LOC107406012 LOC107434085 LOC107414086 LOC107425690 LOC107424008 LOC107433861 LOC107431927 LOC107428245 LOC107405069 LOC107423655 LOC107406869 LOC107409262 LOC107411425 LOC107411361 LOC107429033 LOC107420053
LOC107429323 LOC107416819 LOC107406708 LOC107417308 LOC107423879 LOC107412186 LOC107423459 LOC107422005 LOC107419409 LOC107409341 LOC107421592 LOC107431776 LOC107422477 LOC107426717 LOC107417494 LOC107427957 LOC107414233 LOC107433875 LOC107416792 LOC107432617 LOC107407102 LOC107418461 LOC107420393 LOC107419364 LOC107434528
LOC107421617 LOC107407112 LOC107417820 LOC107416645 LOC107432925 LOC107435970 LOC107414496 LOC107425058 LOC107410124 LOC107426979 LOC107419750 LOC107419167 LOC107416048 LOC107434803 LOC107406613 LOC107432943 LOC107427820 LOC107409384 LOC107415675 LOC107420712 LOC107406234 LOC107429801 LOC107411485 LOC107421468 LOC107421663
LOC107422055 LOC107412715 LOC107410528 LOC107403903 LOC107419992 LOC107410247 LOC107429242 LOC107415133 LOC107417495 LOC107435015 LOC107423142 LOC107424433 LOC107412434 LOC107406857 LOC107428402 LOC107421281 LOC107414998 LOC107411446 LOC107414385 LOC107404421 LOC107418784 LOC107418568 LOC107415570 LOC107414301 LOC107422201
LOC107435945 LOC107412218 LOC107404555 LOC107421534 LOC107419636 LOC107415542 LOC107414744 LOC107426461 LOC107405627 LOC107435082 LOC107429849 LOC107414871 LOC107425515 LOC107411974 LOC107420460 LOC107413460 LOC107411532 LOC107410791 LOC107422410 LOC107416531 LOC107434934 LOC107434669 LOC107423982 LOC107432518 LOC107414869
LOC107431518 LOC107429195 LOC107426120 LOC107417365 LOC107412463 LOC107405139 LOC107416425 LOC107404888 LOC107403441 LOC107423487 LOC107404087 LOC107425493 LOC107428742 LOC107433954 LOC107417353 LOC107421063 LOC107413453 LOC107411574 LOC107431598 LOC107420299 LOC107415214 LOC107423023 LOC107405635 LOC107429904 LOC107409323
LOC107416158 LOC107418655 LOC107434847 LOC107428710 LOC107429295 LOC107405719 LOC107423440 LOC107429600 LOC107433815 LOC107408056 LOC107435575 LOC107433289 LOC107419073 LOC107405995 LOC107432050 LOC107426160 LOC107414715 LOC107429356 LOC107411757 LOC107419813 LOC107405010 LOC107430754 LOC107410573 LOC107422710 LOC107418043
LOC107423781 LOC107419466 LOC107415067 LOC107415439 LOC107411955 LOC107427597 LOC107411358 LOC107418451 LOC107419793 LOC107432897 LOC107406832 LOC107418384 LOC107422549 LOC107426629 LOC107433323 LOC107416182 LOC107418665 LOC107418952 LOC107404455 LOC107412420 LOC107424312 LOC107405354 LOC107404068 LOC107416417 LOC107416618
LOC107421012 LOC107431416 LOC107411032 LOC107427976 LOC107416576 LOC107424625 LOC107409908 LOC107421163 LOC107408178 LOC107418602 LOC107423109 LOC107413232 LOC107418847 LOC107430365 LOC107434008 LOC107420215 LOC107424470 LOC107408207 LOC107417435 LOC107426663 LOC107416651 LOC107413279 LOC107404306 LOC107424982 LOC107434119
LOC107410243 LOC107431798 LOC107430258 LOC107417938 LOC107430643 LOC107412850 LOC107407514 LOC107430415 LOC107416525 LOC107432692 LOC107435471 LOC107411490 LOC107414361 LOC107404005 LOC107415713 LOC107405458 LOC107409466 LOC107424118 LOC107408303 LOC107431797 LOC107424828 LOC107428786 LOC107426073 LOC107430056 LOC107425893
LOC107414458 LOC107423102 LOC107407447 LOC107407732 LOC107420345 LOC107419916 LOC107430310 LOC107405854 LOC107435510 LOC107426662 LOC107433985 LOC107432779 LOC107425286 LOC107404148 LOC107431965 LOC107416350 LOC107430777 LOC107413703 LOC107430623 LOC107404921 LOC107414926 LOC107418999 LOC107405328 LOC107431734 LOC107420792
LOC107418050 LOC107409975 LOC107406729 LOC107413170 LOC107434077 LOC107414481 LOC107409764 LOC107406734 LOC107432534 LOC107430568 LOC107404004 LOC107435585 LOC107415095 LOC107404909 LOC107412075 LOC107423627 LOC107429867 LOC107432097 LOC107412937 LOC107413831 LOC107406515 LOC107416296 LOC107435512 LOC107405393 LOC107407052
LOC107430669 LOC107403901 LOC107420328 LOC107433216 LOC107426633 LOC107413194 LOC107415354 LOC107415503 LOC107406624 LOC107428927 LOC107430676 LOC107411065 LOC107412799 LOC107431935 LOC107431431 LOC107414083 LOC107403691 LOC107405108 LOC107406238 LOC107430928 LOC107421897 LOC107415042 LOC107433584 LOC107434844 LOC107424580
LOC107435222 LOC107404344 LOC107434003 LOC107412057 LOC107432619 LOC107412108 LOC107410513 LOC107407021 LOC107414140 LOC107423966 LOC107432250 LOC107423844 LOC107432215 LOC107405173 LOC107410581 LOC107406291 LOC107431961 LOC107432591 LOC107428302 LOC107417421 LOC107430515 LOC107428089 LOC107403929 LOC107423362 LOC107422779
LOC107414976 LOC107427421 LOC107407789 LOC107429764 LOC107423560 LOC107425985 LOC107417322 LOC107424595 LOC107416557 LOC107427417 LOC107431815 LOC107408359 LOC107422738 LOC107408172 LOC107412629 LOC107431911 LOC107412598 LOC107414348 LOC107409634 LOC107423613 LOC107423235 LOC107417226 LOC107414700 LOC107418272 LOC107414668
LOC107406516 LOC107434314 LOC107428242 LOC107429494 LOC107432643 LOC107434323 LOC107416165 LOC107416041 LOC107424141 LOC107432673 LOC107429905 LOC107407124 LOC107407213 LOC107413758 LOC107420251 LOC107408159 LOC107408032 LOC107428319 LOC107418190 LOC107418016 LOC107432232 LOC107422863 LOC107430798 LOC107427188 LOC107403975
LOC107424392 LOC107428602 LOC107430932 LOC107406785 LOC107432709 LOC107432732 LOC107406675 LOC107415799 LOC107417326 LOC107428838 LOC107435654 LOC107411670 LOC107434780 LOC107433585 LOC107434658 LOC107427613 LOC107414815 LOC107415448 LOC107411119 LOC107428474 LOC107417598 LOC107428388 LOC107411187 LOC107407284 LOC107406316
LOC107416613 LOC107423218 LOC107431731 LOC107410925 LOC107432999 LOC107417248 LOC107419628 LOC107409090 LOC107409613 LOC107433721 LOC107418184 LOC107415857 LOC107421834 LOC107407900 LOC107424248 LOC107421692 LOC107434398 LOC107412571 LOC107426391 LOC107434061 LOC107413671 LOC107411373 LOC107418128 LOC107407513 LOC107419641
LOC107414760 LOC107418919 LOC107429092 LOC107416247 LOC107423003 LOC107432754 LOC107407269 LOC107418310 LOC107430878 LOC107432249 LOC107430547 LOC107421017 LOC107405772 LOC107411261 LOC107406380 LOC107420762 LOC107409856 LOC107429269 LOC107404120 LOC107430918 LOC107422673 LOC107412372 LOC107413458 LOC107427839 LOC107410837
LOC107410659 LOC107427989 LOC107417058 LOC107432021 LOC107429848 LOC107428386 LOC107419288 LOC107417953 LOC107421567 LOC107435006 LOC107429964 LOC107408151 LOC107415430 LOC107421202 LOC107405629 LOC107421127 LOC107429607 LOC107420236 LOC107428449 LOC107406618 LOC107430218 LOC107426574 LOC107434275 LOC107411210 LOC107423275
LOC107411752 LOC107418409 LOC107433485 LOC107427946 LOC107431259 LOC107421564 LOC107415481 LOC107426861 LOC107433513 LOC107414511 LOC107416071 LOC107406254 LOC107406018 LOC107408940 LOC107427512 LOC107412084 LOC107428496 LOC107417880 LOC107432057 LOC107429082 LOC107430539 LOC107406035 LOC107412628 TRNAQ-UUG LOC107414599
LOC107421961 LOC107428702 LOC107418867 LOC107410941 LOC107414152 LOC107433856 LOC107410232 LOC107432633 LOC107416718 LOC107405846 LOC107431015 LOC107421745 LOC107424448 LOC107421678 LOC107420570 LOC107405419 LOC107415085 LOC107405087 LOC107404274 LOC107422097 LOC107428664 LOC107414091 LOC107407492 LOC107413595 LOC107421952
LOC107414398 LOC107420346 LOC107415498 LOC107420105 LOC107419488 LOC107428067 LOC107409014 LOC107404757 LOC107417481 LOC107403854 LOC107421714 LOC107413068 LOC107435911 LOC107421727 LOC107422470 LOC107431490 LOC107427986 LOC107408767 LOC107404978 LOC107421056 LOC107429596 LOC107414777 LOC107418641 LOC107419487 LOC107415028
LOC107414698 LOC107415518 LOC107417157 LOC107422862 LOC107415659 LOC107415509 LOC107427465 LOC107431504 LOC107403912 LOC107423305 LOC107425838 LOC107429943 LOC107432428 LOC107428084 LOC107431874 LOC107426543 LOC107407722 LOC107407352 LOC107414359 LOC107419879 LOC107428006 LOC107406377 LOC107432240 LOC107431833 LOC107412681
LOC107411830 LOC107414292 LOC107415310 LOC107422814 LOC107410975 LOC107418741 LOC107421968 LOC107433417 LOC107410597 LOC107405661 LOC107413403 LOC107417697 LOC107412148 LOC107423401 LOC107425972 LOC107425975 LOC107430252 LOC107405199 LOC107423638 LOC107432756 LOC107434482 LOC107412207 LOC107422836 LOC107406151 LOC107415720
LOC107434176 LOC107426211 LOC107408392 LOC107403720 LOC107419078 LOC107426520 LOC107431672 LOC107419541 LOC107409352 LOC107412414 LOC107404593 LOC107434631 LOC107423317 LOC107405501 LOC107404308 LOC107430970 LOC107407826 LOC107403924 LOC107425448 LOC107407685 LOC107431910 LOC107427021 LOC107430127 LOC107420027 LOC107434170
LOC107412950 LOC107426767 LOC107403281 LOC107424671 LOC107428660 LOC107409753 LOC107433826 LOC107409802 LOC107417294 LOC107426855 LOC107429528 LOC107426468 LOC107416171 LOC107417929 LOC107422104 LOC107432283 LOC107407641 LOC107406320 LOC107432696 LOC107408103 LOC107419173 LOC107434269 LOC107426507 LOC107431681 LOC107431866
LOC107432976 LOC107427308 LOC107422067 LOC107417094 LOC107411233 LOC107426149 LOC107425506 LOC107426103 LOC107406971 LOC107414064 LOC107404905 LOC107432181 LOC107431560 LOC107421364 LOC107415553 LOC107417464 LOC107422544 LOC107417332 LOC107403552 LOC107430575 LOC107414578 LOC107433272 LOC107429862 LOC107416077 LOC107425981
LOC107405991 LOC107408637 LOC107421085 LOC107410498 LOC107407054 LOC107409720 LOC107412711 LOC107427143 LOC107431366 LOC107417465 LOC107421543 LOC107405768 LOC107432180 LOC107406412 LOC107405951 LOC107415155 LOC107413591 LOC107420503 LOC107428719 LOC107419601 LOC107416828 LOC107408567 LOC107425564 LOC107431362 LOC107419623
LOC107411741 LOC107415756 LOC107404139 LOC107407796 LOC107420741 LOC107427380 LOC107421343 LOC107420512 LOC107426931 LOC107424941 LOC107425030 LOC107404799 LOC107415791 LOC107424191 LOC107414855 LOC107412986 LOC107425482 LOC107406575 LOC107414675 LOC107416494 LOC107414327 LOC107412688 LOC107423155 LOC107416097 LOC107429523
LOC107423279 TRNAT-CGU LOC107426698 LOC107403500 LOC107411388 LOC107417843 LOC107423485 LOC107414180 LOC107428672 LOC107423014 LOC107427746 LOC107405961 LOC107416126 LOC107404995 LOC107431774 LOC107407375 LOC107416965 LOC107404674 LOC107410368 LOC107428177 LOC107435305 LOC107411671 LOC107412707 LOC107426636 LOC107406937
LOC107431726 LOC107429147 LOC107419507 LOC107435680 LOC107425779 LOC107423355 LOC107434496 LOC107426848 LOC107423315 LOC107413236 LOC107425374 LOC107433027 LOC107430235 LOC107422188 LOC107423373 LOC107413201 LOC107405413 LOC107416386 LOC107429895 LOC107434411 LOC107416465 LOC107403581 LOC107418308 LOC107425307 LOC107431367
LOC107411066 LOC107414197 LOC107410521 LOC107410944 LOC107426484 LOC107414799 LOC107431337 LOC107404359 LOC107409141 LOC107425252 LOC107416481 LOC107404314 LOC107431215 LOC107403611 LOC107412683 LOC107423771 LOC107404609 LOC107423197 LOC107407724 LOC107416800 LOC107435557 LOC107429128 LOC107425198 LOC107423758 LOC107413078
LOC107404630 LOC107424269 LOC107410759 LOC107405895 LOC107429929 LOC107425492 LOC107429970 LOC107407324 LOC107423906 LOC107415844 LOC107422736 LOC107419819 LOC107403862 LOC107419652 LOC107424123 LOC107425659 LOC107417221 LOC107428395 LOC107433853 LOC107418197 LOC107418718 LOC107427814 LOC107405431 LOC107427892 LOC107410552
LOC107407963 LOC107406062 LOC107435375 LOC107428374 LOC107405642 LOC107430637 LOC107403405 LOC107411382 LOC107415607 LOC107417806 LOC107432439 LOC107404278 LOC107417849 LOC107434230 LOC107423825 LOC107432426 LOC107428111 LOC107411251 LOC107425281 LOC107432599 LOC107414570 LOC107404161 LOC107415572 LOC107418226 LOC107433251
LOC107423935 LOC107433499 LOC107427614 LOC107407618 LOC107415735 LOC107430842 LOC107428894 LOC107406518 LOC107433797 LOC107434419 LOC107408643 LOC107412023 LOC107407132 LOC107433793 LOC107434024 LOC107405389 LOC107417679 LOC107419591 LOC107417471 LOC107434565 LOC107414966 LOC107416911 LOC107411922 LOC107404187 LOC107403434
LOC107408776 LOC107414043 LOC107431609 LOC107428289 LOC107413976 LOC107431391 LOC107428118 LOC107406364 LOC107428295 LOC107404582 LOC107405303 LOC107429833 LOC107420384 LOC107435243 LOC107407568 LOC107413842 LOC107419115 LOC107434235 LOC107428469 LOC107428238 LOC107426322 LOC107429325 LOC107406888 LOC107430838 LOC107435276
LOC107420583 LOC107419308 LOC107428102 LOC107423034 LOC107421084 LOC107427800 LOC107410877 LOC107408557 LOC107435719 LOC107413409 LOC107418589 LOC107415868 LOC107428611 LOC107432893 LOC107406310 LOC107426144 LOC107432654 LOC107407042 LOC107414721 LOC107430701 LOC107411057 LOC107417610 LOC107434319 LOC107406556 LOC107422180
LOC107432651 LOC107416090 LOC107412652 LOC107411400 LOC107414693 LOC107417928 LOC107423882 LOC107418376 LOC107412574 LOC107412617 LOC107414472 LOC107406045 LOC107432631 LOC107421870 LOC107421162 LOC107431390 LOC107413711 LOC107411674 LOC107405727 LOC107433609 LOC107410881 LOC107407677 LOC107427695 LOC107410501 LOC107433121
LOC107424066 LOC107415992 LOC107416605 LOC107422681 LOC107423620 LOC107426451 LOC107407736 LOC107425596 LOC107415858 LOC107435867 LOC107412802 LOC107417706 LOC107415049 LOC107432427 LOC107411971 LOC107430477 LOC107420211 LOC107423254 LOC107422498 LOC107410506 LOC107407745 LOC107421270 LOC107430053 LOC107412630 LOC107417165
LOC107411967 LOC107430224 LOC107417457 LOC107404479 LOC107421845 LOC107406384 LOC107404927 LOC107435117 LOC107418947 LOC107403871 LOC107410692 LOC107413835 LOC107406890 LOC107403721 LOC107434396 LOC107415651 LOC107424743 LOC107433707 LOC107413795 LOC107433526 LOC107416099 LOC107413534 LOC107417667 LOC107433024 LOC107417889
LOC107410379 LOC107421014 LOC107410658 LOC107413222 LOC107407661 LOC107416766 LOC107430896 LOC107419304 LOC107420083 LOC107427025 LOC107407864 LOC107414584 LOC107428246 LOC107423986 LOC107428400 LOC107427325 LOC107413881 LOC107427432 LOC107410331 LOC107415838 LOC107408720 LOC107420766 LOC107417266 LOC107433468 LOC107417490
LOC107406053 LOC107430072 LOC107403261 LOC107429891 LOC107422301 LOC107416527 LOC107429520 LOC107408506 LOC107422184 LOC107432202 LOC107406302 LOC107417883 LOC107426983 LOC107413917 LOC107406357 LOC107405773 LOC107425591 LOC107432638 LOC107434071 LOC107413767 LOC107410258 LOC107426808 LOC107429701 LOC107424331 LOC107427154
LOC107418527 LOC107407712 LOC107426302 LOC107430251 LOC107418240 LOC107419547 LOC107410880 LOC107428909 LOC107423112 LOC107425010 LOC107430183 LOC107418776 LOC107407123 LOC107427320 LOC107435450 LOC107411513 LOC107423602 LOC107406063 LOC107412871 LOC107433211 LOC107419564 LOC107429598 LOC107413248 LOC107424578 LOC107404823
LOC107407878 LOC107406611 LOC107419961 LOC107429109 LOC107428484 LOC107425871 LOC107416652 LOC107435874 LOC107419080 LOC107419091 LOC107424712 LOC107425895 LOC107427933 LOC107435533 LOC107414929 LOC107411838 LOC107421496 LOC107417684 LOC107428750 LOC107424836 LOC107403319 LOC107415043 LOC107428795 LOC107414429 LOC107419985
LOC107410394 LOC107427748 LOC107433168 LOC107404962 LOC107427558 LOC107409349 LOC107410606 LOC107408642 LOC107410780 LOC107422375 LOC107424791 LOC107419950 LOC107404729 LOC107421541 LOC107433414 LOC107410764 LOC107435307 LOC107411697 LOC107421215 LOC107415468 LOC107415074 LOC107432295 LOC107426774 LOC107416162 LOC107427065
LOC107422908 LOC107432443 LOC107432301 LOC107413786 LOC107425283 LOC107421671 LOC107419065 LOC107410853 LOC107416955 LOC107430824 LOC107407640 LOC107423539 LOC107430015 LOC107420331 LOC107428843 LOC107416692 LOC107406540 LOC107434772 LOC107433703 LOC107422634 LOC107405782 LOC107423652 LOC107425872 LOC107412190 LOC107426270
LOC107434130 LOC107424521 LOC107419142 LOC107404235 LOC107435353 LOC107433378 LOC107433266 LOC107413250 LOC107435676 LOC107404189 LOC107413066 LOC107430000 LOC107431384 LOC107407421 LOC107434021 LOC107420691 LOC107411776 LOC107415482 LOC107425159 LOC107410709 LOC107427777 LOC107431849 LOC107426614 LOC107428686 LOC107415872
LOC107411312 LOC107411548 LOC107422239 LOC107434711 LOC107435328 LOC107421580 LOC107408215 LOC107412507 LOC107430909 LOC107419605 LOC107406067 LOC107426170 LOC107415011 LOC107410701 LOC107423367 LOC107432361 LOC107426133 LOC107404743 LOC107425225 LOC107403933 LOC107406457 LOC107405483 LOC107431008 LOC107434013 LOC107404661
LOC107418968 LOC107417630 LOC107413055 LOC107417619 LOC107430028 LOC107413878 LOC107429051 LOC107426695 LOC107422380 LOC107409760 LOC107434926 LOC107426794 LOC107413797 LOC107423816 LOC107435496 LOC107423356 LOC107403847 LOC107415828 LOC107435369 LOC107430961 LOC107424208 LOC107405294 LOC107420446 LOC107426465 LOC107427166
LOC107416879 LOC107413484 LOC107412038 LOC107425496 LOC107417512 LOC107412026 LOC107434449 LOC107413598 LOC107427970 LOC107425949 LOC107432907 LOC107429402 LOC107405264 LOC107434048 LOC107430833 LOC107421761 LOC107410986 LOC107414529 LOC107414098 LOC107432842 LOC107412515 LOC107414147 LOC107430110 LOC107433165 LOC107426779
LOC107430529 LOC107417271 LOC107415222 LOC107428142 LOC107407061 LOC107435547 LOC107419036 LOC107430170 LOC107426746 LOC107409718 LOC107432841 LOC107425071 LOC107421953 LOC107421973 LOC107412139 LOC107434056 LOC107424365 LOC107415463 LOC107422094 LOC107432385 LOC107407634 LOC107424916 LOC107431760 LOC107410888 LOC107428622
LOC107423840 LOC107412674 LOC107432573 LOC107425793 LOC107416627 LOC107420362 LOC107406080 LOC107429615 LOC107432406 LOC107404691 LOC107413609 LOC107429829 LOC107403812 LOC107434933 LOC107420838 LOC107425173 LOC107434879 LOC107408693 LOC107405861 LOC107427439 LOC107415309 LOC107413312 LOC107404781 LOC107424548 LOC107412090
LOC107415105 LOC107422920 LOC107430309 LOC107406361 LOC107427917 LOC107421050 LOC107406828 LOC107435879 LOC107414461 LOC107417536 LOC107408778 LOC107418798 LOC107416373 LOC107416081 LOC107431547 LOC107416562 LOC107425579 LOC107405423 LOC107421068 LOC107431787 LOC107415683 LOC107420064 LOC107435781 LOC107425647 LOC107417402
LOC107412267 LOC107410262 LOC107409124 LOC107414660 LOC107407974 LOC107429851 LOC107409071 LOC107408106 LOC107425357 LOC107412506 LOC107421749 LOC107408121 LOC107432357 LOC107435805 LOC107432533 LOC107404697 LOC107419855 LOC107424020 LOC107422671 LOC107411730 LOC107404619 LOC107420456 LOC107421912 LOC107403495 LOC107411986
LOC107424752 LOC107418872 LOC107426575 LOC107419844 LOC107405394 LOC107406964 LOC107409451 LOC107425802 LOC107412884 LOC107428185 LOC107420561 LOC107406835 LOC107423150 LOC107433075 LOC107420081 LOC107434447 LOC107431707 LOC107428315 LOC107411657 LOC107418743 LOC107414704 LOC107411551 LOC107419960 LOC107430035 LOC107432895
LOC107406343 LOC107428833 LOC107409658 LOC107433333 LOC107416244 LOC107419761 LOC107422766 LOC107431870 LOC107417439 LOC107431542 LOC107433987 LOC107432287 LOC107411954 LOC107413661 LOC107420239 LOC107411913 LOC107412607 LOC107420714 LOC107413788 LOC107416500 LOC107416523 LOC107413506 LOC107427773 LOC107406235 LOC107424750
LOC107415949 LOC107430390 LOC107409104 LOC107430372 LOC107426165 LOC107433380 LOC107419717 LOC107407631 LOC107429618 LOC107434837 LOC107412449 LOC107424623 LOC107412577 LOC107432512 LOC107432678 LOC107407121 LOC107418551 LOC107407276 LOC107424600 LOC107430319 LOC107403594 LOC107414857 LOC107421049 LOC107424938 LOC107434738
LOC107413098 LOC107410265 LOC107425248 LOC107416040 LOC107417517 LOC107413557 LOC107422059 LOC107429309 LOC107416282 LOC107415990 LOC107411273 LOC107406591 LOC107406977 LOC107418288 LOC107412904 LOC107415004 LOC107418073 LOC107403979 LOC107433519 LOC107431220 LOC107411542 LOC107420344 LOC107428086 LOC107407473 LOC107422595
LOC107430663 LOC107407998 LOC107421893 LOC107408852 LOC107418204 LOC107419586 LOC107419766 LOC107427113 LOC107424953 LOC107408623 LOC107419896 LOC107410510 LOC107414597 LOC107409695 LOC107416947 LOC107412473 LOC107412053 LOC107417242 LOC107429885 LOC107405710 LOC107425060 LOC107432946 LOC107415632 LOC107414572 LOC107425915
LOC107420310 LOC107421841 LOC107405203 LOC107409285 LOC107405637 LOC107404663 LOC107413215 LOC107418752 LOC107405453 LOC107416322 LOC107411773 LOC107406451 LOC107415224 LOC107403477 LOC107430419 LOC107432038 LOC107431190 LOC107410155 LOC107421690 LOC107411146 LOC107411945 LOC107431187 LOC107420025 LOC107424409 LOC107424136
LOC107431088 LOC107427672 LOC107429632 LOC107428800 LOC107415510 LOC107431984 LOC107418851 LOC107413800 LOC107435477 LOC107414568 LOC107430411 LOC107427273 LOC107428584 LOC107425766 LOC107433605 LOC107434414 LOC107433439 LOC107426798 LOC107419075 LOC107431485 LOC107420474 LOC107422787 LOC107409080 LOC107425116 LOC107429811
LOC107422484 LOC107422782 LOC107429427 LOC107403994 LOC107428505 LOC107406677 LOC107411222 LOC107414449 LOC107429177 LOC107425993 LOC107411715 LOC107431274 LOC107414740 LOC107434762 LOC107430074 LOC107417084 LOC107419354 LOC107420556 LOC107427902 LOC107425257 LOC107416929 LOC107403440 LOC107429620 LOC107405242 LOC107405385
LOC107433941 LOC107426965 LOC107427518 LOC107418586 LOC107428899 LOC107404260 LOC107408677 LOC107404228 LOC107404136 LOC107411436 LOC107416076 LOC107433852 LOC107416450 LOC107422258 LOC107418462 LOC107410413 LOC107420221 LOC107422609 LOC107424560 LOC107403325 LOC107425877 LOC107419797 LOC107403825 LOC107424524 LOC107418818
LOC107416770 LOC107435743 LOC107411200 LOC107423669 LOC107421774 LOC107417964 LOC107404315 LOC107403270 LOC107418181 LOC107403913 LOC107415104 LOC107424544 LOC107425571 LOC107410789 LOC107424364 LOC107424955 LOC107422973 LOC107434968 LOC107431425 LOC107425619 LOC107429917 LOC107428001 LOC107405370 LOC107428288 LOC107429130

Product: dof zinc finger protein DOF3.6
